ZNF815P
Organism: Homo sapiens
Evidence: text mining, prediction, high-throughput screens or automatic expansion of pathway diagrams; not curated as such by hand
Identifier: A8K554
Protein name: Putative protein ZNF815

Text-mined or predicted regulation:
Transcription factors without a cited paper, each regulates transcription of ZNF815P: CEBPA, CTCF, ETS1, MITF, PRDM14, STAT1 [PAZAR, DoRothEA confidence D]; USF1 [ENCODE-proximal]